Methane metabolism in Pasteurella dagmatis
Subsystem of 754.3 (emmamglass/PATHGENN), a genome-scale metabolic model of Pasteurella dagmatis. It holds 9 reactions and 14 genes.
The model file names no subsystems; reactions are grouped by the subsystem or pathway that their identifiers have in BiGG, VMH, KEGG or MetaCyc, so a group may be only a fragment of its pathway.
Identifiers like pgi:PG_0425 are KEGG genes, often of other species, which seem to stand in for this genome's matching genes.

- S-Formylglutathione + H2O <=> GSH + Formate + H+ in the cytosol. S-FORMYLGLUTATHIONE-HYDROLASE-RXN (EC 3.1.2.12), encoded by pgi:PG_0425.
- NADP + Formate => NADPH + CO2 in the cytosol. Formate dehydrogenase (NADP+) (EC 1.17.1.10, 1.2.1.43), encoded by daf:Desaf_1699 or aar:Acear_2299.
- Formylmethanofuran + H2O <=> Methanofuran + Formate in the cytosol. rxn07849 (EC 1.2.99.5), encoded by dtu:Dtur_0248.
- Glycerone-phosphate + Glyceraldehyde3-phosphate <=> D-fructose-1,6-bisphosphate in the cytosol. Fructose-Bisphosphate Aldolase, Putative (EC 4.1.2.13), encoded by pdag:4362423_01916 or pdag:4362423_02014.
- D-fructose-6-phosphate + ATP <=> D-fructose-1,6-bisphosphate + ADP + H+ in the cytosol. Phosphofructokinase (EC 2.7.1.11), encoded by pdag:4362423_00363.
- H2O + D-fructose-1,6-bisphosphate <=> Phosphate + D-fructose-6-phosphate in the cytosol. Fructose-1,6-Bisphosphatase, Putative / D-Fructose-1,6-Bisphosphate 1-Phosphohydrolase, Putative / Fbpase, Putative (EC 3.1.3.11), encoded by pdag:4362423_01282 or pdag:4362423_01796.
- Reducedferredoxin + CO2 + 3 H+ <=> CO + Oxidizedferredoxin + H2O in the cytosol. carbon-monoxide,water:ferredoxin oxidoreductase (EC 1.2.7.4), encoded by dca:Desca_0852 or cthm:CFE_0172 or dca:Desca_0348.
- H4MPT + L-Serine <=> 5,10-Methylenetetrahydromethanopterin + H2O + Glycine in the cytosol. 5,10-methylenetetrahydromethanopterin:glycine hydroxymethyltransferase (EC 2.1.2.-, 2.1.2.1), encoded by pdag:4362423_00430.
- Coenzyme F420 + ATP + L-Glutamate => 5-O-({[(2S)-1-{[(1S)-1-carboxylato-4-{[(1S)-1-carboxylato-4-{[(1S)-1,3-dicarboxylatopropyl]amino}-4-oxobutyl]amino}-4-oxobutyl]amino}-1-oxopropan-2-yl]oxy}phosphinato)-1-deoxy-1-(8-hydroxy-2,4-dioxo-2H-pyrimido[4,5-b]quinolin-3-id-10(4H)-yl)-D-ribitol + ADP + Phosphate + H+ in the cytosol. L-glutamate:coenzyme gamma-F420-2 (ADP-forming) (EC 6.3.2.32), encoded by sper:EW093_12210.

Genes: pdag:4362423_00363, pgi:PG_0425, pdag:4362423_01916, pdag:4362423_02014, dca:Desca_0852, cthm:CFE_0172, dca:Desca_0348, pdag:4362423_00430, pdag:4362423_01282, pdag:4362423_01796, sper:EW093_12210, daf:Desaf_1699, aar:Acear_2299, dtu:Dtur_0248